# Protein biosynthesis > mRNA quality control > NMD Nonsense-Mediated Decay > SMG1C protein kinase complex > kinase component SMG1

Organism: Davidia involucrata
Source: MapMan bin assignment (PLAZA 5.0)

Genes assigned to this bin (1):
- Dinv42107

Identifier: 17.3.2.2.1
Parent bin: Protein biosynthesis > mRNA quality control > NMD Nonsense-Mediated Decay > SMG1C protein kinase complex
